Organism: Musa acuminata
Source: MapMan bin assignment (PLAZA 5.0)

Genes assigned to this bin (1):
- Ma00_g02300

MapMan bin: Amino acid metabolism > biosynthesis > aspartate family > aspartate-derived amino acids > homoserine kinase
Identifier: 4.1.2.2.5
Parent bin: Amino acid metabolism > biosynthesis > aspartate family > aspartate-derived amino acids
